A KEGG organism pathway
Organism: Congregibacter variabilis (Prokaryotes > Bacteria > other Gammaproteobacteria > Congregibacter)
The steps and any description are KEGG's general ones. This genome's genes are matched to them by orthology.

[Reactions]
  L-Selenocysteine => L-Alanine + Hydrogen selenide. L-Selenocysteine + Reduced acceptor <=> Hydrogen selenide + L-Alanine + Acceptor (R03599, EC 4.4.1.16). Catalysed by cysteine desulfurase / selenocysteine lyase: R0135_10000.
  Selenate => Adenylyl selenate. ATP + Selenate <=> Diphosphate + Adenylyl selenate (R04929, EC 2.7.7.4). Catalysed by sulfate adenylyltransferase: sat (R0135_07045).
  L-Selenocystathionine => Selenohomocysteine. L-Selenocystathionine + H2O <=> Selenohomocysteine + Ammonia + Pyruvate (R04941, EC 4.4.1.13). Catalysed by cysteine-S-conjugate beta-lyase: metC (R0135_05585).
  Selenohomocysteine => L-Selenomethionine. Selenohomocysteine + 5-Methyltetrahydropteroyltri-L-glutamate <=> L-Selenomethionine + Tetrahydropteroyltri-L-glutamate (R09365, EC 2.1.1.13). Catalysed by 5-methyltetrahydrofolate--homocysteine methyltransferase: metH (R0135_02980).
  L-Selenomethionine => Selenomethionyl-tRNA(Met). ATP + L-Selenomethionine + tRNA(Met) <=> AMP + Diphosphate + Selenomethionyl-tRNA(Met) (R04773, EC 6.1.1.10). Catalysed by methionyl-tRNA synthetase: metG (R0135_17395).
  Selenite => Hydrogen selenide. Hydrogen selenide + 3 NADP+ + 3 H2O <=> Selenite + 3 NADPH + 5 H+ (R03596, EC 1.8.1.9). Catalysed by thioredoxin reductase (NADPH): trxB (R0135_02655).
  Methylselenic acid => Methaneselenol. 2 NADPH + 2 H+ + Methylselenic acid <=> 2 NADP+ + 2 H2O + Methaneselenol (R09372, EC 1.8.1.9). Catalysed by thioredoxin reductase (NADPH): trxB.

Name of this pathway: Selenocompound metabolism - Congregibacter variabilis
KEGG pathway cvb00450
Class: Metabolism > Metabolism of other amino acids
